IGKJ1: predicted functional interactions
Reactome functional interaction network. Organism: Homo sapiens.

- IGKJ1 has a predicted functional interaction (classifier score) with IGHV1-18 (0.89), IGHV3-11 (0.88), IGHV3-15 (0.89), IGHV3-21 (0.89), IGHV3-23 (0.88), IGHV3-48 (0.89), IGHV3-7 (0.89), IGHV4-59 (0.89), IGKV1-39 (0.89), IGKV1-5 (0.89), IGKV2-28 (0.88), IGKV2-30 (0.89), IGKV3-11 (0.89), IGKV3-15 (0.88), IGKV3-20 (0.88), IGKV4-1 (0.88), IGLC1 (0.88), IGLV1-44 (0.89), IGLV2-23 (0.89), IGLV3-21 (0.88).